Organism: Choiromyces venosus 120613-1. Proteins placed by automatic annotation (unreviewed entries).

Sub-pathway: acetoacetate and fumarate from L-phenylalanine
Step 6 of 6: fumarylacetoacetase (EC 3.7.1.2). Genes: L873DRAFT_1779310 (A0A3N4J2G6), L873DRAFT_1813695 (A0A3N4JEL8)
  4-fumarylacetoacetate + H2O = acetoacetate + fumarate + H(+) [RHEA:10244]

Not placed at a step:
Other members. Genes: L873DRAFT_1774497 (A0A3N4JG69), L873DRAFT_1789623 (A0A3N4JML1)

Pathway: L-phenylalanine degradation (amino-acid degradation) in Choiromyces venosus 120613-1.
